Organism: Ralstonia pseudosolanacearum GMI1000, genome GCF_000009125.1 (Betaproteobacteria); 7 of 8 orthologous groups of one pathway present.

- UbiE, Ubiquinone/menaquinone biosynthesis C-methylase UbiE/MenG (COG2226): RS_RS00130 (WP_010999993.1, 215 aa), RS_RS01775 (WP_016724241.1, 313 aa), RS_RS02270 (WP_011000419.1, 243 aa), RS_RS07600 (WP_019718664.1, 296 aa), RS_RS09105 (WP_011001742.1, 832 aa), RS_RS09140 (WP_242413349.1, 1968 aa), RS_RS11775 (WP_011002269.1, 208 aa), RS_RS17980 (WP_011003489.1, 274 aa), RS_RS18860 (WP_100243484.1, 243 aa)
- CypX, Cytochrome P450 (COG2124; EC 1.14.14.46): RS_RS20525 (WP_011004007.1, 398 aa)
- BioF, 7-keto-8-aminopelargonate synthetase (COG0156; EC 2.3.1.47): RS_RS07435 (WP_011001427.1, 416 aa), RS_RS21750 (WP_011004253.1, 399 aa)
- BioA, Adenosylmethionine-8-amino-7-oxononanoate aminotransferase (COG0161; EC 2.6.1.62): RS_RS00415 (WP_011000049.1, 450 aa), RS_RS07430 (WP_011001426.1, 468 aa), RS_RS22230 (WP_011004345.1, 445 aa)
- BioD, Dethiobiotin synthetase (COG0132; EC 6.3.3.3): RS_RS07440 (WP_011001428.1, 229 aa)
- BioB, Biotin synthase (COG0502; EC 2.8.1.6): RS_RS01305 (WP_011000233.1, 360 aa)
- BirA2, Biotin-protein ligase (COG0340; EC 6.3.4.15): RS_RS01535 (WP_028852532.1, 291 aa)
Not found in this genome: BioW (COG1424)

Pathway or system: Biotin biosynthesis.
